Thiamine diphosphate biosynthesis in Microcebus murinus

Class: Cofactor biosynthesis. Proteins placed by automatic annotation (unreviewed entries).

Sub-pathway: thiamine diphosphate from thiamine
Step 1 of 1. Genes: TPK1 (A0A8C5YAE6)
  thiamine + UTP = thiamine diphosphate + UMP + H(+) [RHEA:79423]

Not placed at a step:
Other members. Genes: TPK1 (A0A8C5UL63)
